L-serine biosynthesis in Saccharophagus degradans 2-40

Class: Amino-acid biosynthesis. Proteins placed by automatic annotation (unreviewed entries).

Sub-pathway: L-serine from 3-phospho-D-glycerate
Step 1 of 3: phosphoglycerate dehydrogenase (EC 1.1.1.95); 2-oxoglutarate reductase (EC 1.1.1.399). Genes: Sde_3388 (Q21F86), Sde_1333 (Q21L34)
  (2R)-3-phosphoglycerate + NAD(+) = 3-phosphooxypyruvate + NADH + H(+) [RHEA:12641]
  (R)-2-hydroxyglutarate + NAD(+) = 2-oxoglutarate + NADH + H(+) [RHEA:49612]
Step 2 of 3: phosphoserine transaminase (EC 2.6.1.52). Genes: Sde_1332 (Q21L35)
  O-phospho-L-serine + 2-oxoglutarate = 3-phosphooxypyruvate + L-glutamate [RHEA:14329]
Step 3 of 3: phosphoserine phosphatase (EC 3.1.3.3). Genes: Sde_1075 (Q21LU2)
  O-phospho-L-serine + H2O = L-serine + phosphate [RHEA:21208]
  O-phospho-D-serine + H2O = D-serine + phosphate [RHEA:24873]
